Organism: Zea mays CML69
Source: MaizeGDB_E2P2_CML69 E2P2 pathway table (computationally predicted pathway/genome database)

Reaction steps:
1. 5 H+ [in] + NADH [in] + a ubiquinone <=> 4 H+ [out] + NAD+ [in] + a ubiquinol (EC 7.1.1.2; location: inner membrane (sensu Gram-negative Bacteria))
   no enzyme is linked to this step in the database
2. 2 ubiquinol + dioxygen [in] => 2 ubiquinone + 2 H2O [in] (EC 1.10.3.11)
   enzyme: ubiquinol oxidase (non-electrogenic), encoded by Zm00020ab067660, Zm00020ab067670, Zm00020ab072630, Zm00020ab072640, Zm00020ab072650, Zm00020ab255020
3. a ubiquinone + succinate [in] => a ubiquinol + fumarate [in] (EC 1.3.5.1; location: inner membrane (sensu Gram-negative Bacteria))
   enzyme: succinate dehydrogenase, encoded by Zm00020ab045440, Zm00020ab058450, Zm00020ab093890, Zm00020ab098010, Zm00020ab099410, Zm00020ab118630, Zm00020ab175210, Zm00020ab189510, Zm00020ab217180, Zm00020ab222050, Zm00020ab223990, Zm00020ab232030, Zm00020ab265000, Zm00020ab294900, Zm00020ab297760, Zm00020ab303590, Zm00020ab342650, Zm00020ab363020, Zm00020ab380480, Zm00020ab424550

Genes (26): Zm00020ab067660, Zm00020ab067670, Zm00020ab072630, Zm00020ab072640, Zm00020ab072650, Zm00020ab255020, Zm00020ab045440, Zm00020ab058450, Zm00020ab093890, Zm00020ab098010, Zm00020ab099410, Zm00020ab118630, Zm00020ab175210, Zm00020ab189510, Zm00020ab217180, Zm00020ab222050, Zm00020ab223990, Zm00020ab232030, Zm00020ab265000, Zm00020ab294900, Zm00020ab297760, Zm00020ab303590, Zm00020ab342650, Zm00020ab363020, Zm00020ab380480, Zm00020ab424550

Pathway name: aerobic respiration III (alternative oxidase pathway)

Identifier: PWY-4302
Synonyms: aerobic respiration -- electron donor III; alternative oxidase pathway
Pathway class: Aerobic Respiration; Electron Transfer Chains
Evidence in the reference record: computational

Summary (from the reference record of this pathway):
The alternative terminal oxidase pathway is found in the mitochondrial respiratory chain of plants (also known as the electron transport chain, or ETC), as well as some fungi and protists [PMID 9349280, 9426242, 12228600, 10981696, 11405094], but is absent from animal mitochondria. Unlike the cytochrome respiratory pathway (see aerobic respiration I (cytochrome c)), the alternative pathway is not coupled to synthesis of ATP and is not inhibited by cyanide. It is however inhibited by substituted hydroxamic acids such as salicylhydroxamic acid (SHAM) and n-propyl-gallate. Alternative oxidase (AOX) activity was first described as oxygen consumption in the presence of cyanide from the study of lily pollen and was later found in high levels in the thermogenic inflorescences of the unusual group of plants belonging to the family Araceae. In this family AOX allows rapid, uncoupled respiration, leading to a characteristic heating of the inflorescence. This process, also known as thermogenesis, uses the heat produced during flowering to volatize a compound that attracts pollinating insects. In other, more typical plant species, AOX activity has been proposed to be involved in response to oxidative stress. There, AOX would be used to minimize the formation of reactive oxygen species by preventing the overreduction of the ETC. The pathway has drawn special interest as a target for anti-parasite therapeutics since it was shown to play a key role in the respiration of the trypanosome, better known as the causative agent of African sleeping sickness [PMID 7581322]. The alternative pathway branches from the cytochrome pathway in the inner mitochondrial membrane at the ubiquinone pool and passes electrons to a single terminal oxidase, the alternative oxidase. This protein reduces molecular oxygen to water in a single four-electron transfer step. The electron transport through the alternative oxidase from ubiquinone to water does not contribute to the transmembrane potential and wastes two of the three coupling sites that are part of the cytochrome pathway. Some energy production is nevertheless achieved through the phosphorylating potential of NADH dehydrogenase (complex I) [PMID 15012279]. Note: The existence of this pathway in poplar has been computationally predicted. A preliminary review by a curator, based on various criteria, indicates that the pathway might be relevant in poplar. Nevertheless, the existence of this pathway in poplar has not been experimentally verified. For more information on the pathway please refer to the corresponding PlantCyc pathway linked to this page.
